L-lysine biosynthesis via DAP pathway in Flavobacterium magnum

Class: Amino-acid biosynthesis. Proteins placed by automatic annotation (unreviewed entries).

Sub-pathway: (S)-tetrahydrodipicolinate from L-aspartate
Step 1 of 4: aspartate kinase (EC 2.7.2.4). Genes: HYN48_02705 (A0A2S0REE3)
  L-aspartate + ATP = 4-phospho-L-aspartate + ADP [RHEA:23776]
Step 1 of 4: aspartate kinase (EC 2.7.2.4); homoserine dehydrogenase (EC 1.1.1.3). Genes: HYN48_08830 (A0A2S0RF73)
  L-aspartate + ATP = 4-phospho-L-aspartate + ADP [RHEA:23776]
  L-homoserine + NADP(+) = L-aspartate 4-semialdehyde + NADPH + H(+) [RHEA:15761]
  L-homoserine + NAD(+) = L-aspartate 4-semialdehyde + NADH + H(+) [RHEA:15757]
Step 2 of 4: aspartate-semialdehyde dehydrogenase (EC 1.2.1.11). Genes: asd (HYN48_04055, A0A2S0RCI7)
  L-aspartate 4-semialdehyde + phosphate + NADP(+) = 4-phospho-L-aspartate + NADPH + H(+) [RHEA:24284]
Step 3 of 4: 4-hydroxy-tetrahydrodipicolinate synthase (EC 4.3.3.7). Genes: dapA (HYN48_14335, A0A2S0RGW0)
  L-aspartate 4-semialdehyde + pyruvate = (2S,4S)-4-hydroxy-2,3,4,5-tetrahydrodipicolinate + H2O + H(+) [RHEA:34171]
Step 4 of 4: 4-hydroxy-tetrahydrodipicolinate reductase (EC 1.17.1.8). Genes: dapB (HYN48_07645, A0A2S0RFU4)
  (S)-2,3,4,5-tetrahydrodipicolinate + NAD(+) + H2O = (2S,4S)-4-hydroxy-2,3,4,5-tetrahydrodipicolinate + NADH + H(+) [RHEA:35323]
  (S)-2,3,4,5-tetrahydrodipicolinate + NADP(+) + H2O = (2S,4S)-4-hydroxy-2,3,4,5-tetrahydrodipicolinate + NADPH + H(+) [RHEA:35331]

Sub-pathway: DL-2,6-diaminopimelate from LL-2,6-diaminopimelate
Step 1 of 1: diaminopimelate epimerase (EC 5.1.1.7). Genes: dapF (HYN48_00050, A0A2S0RBI3)
  (2S,6S)-2,6-diaminopimelate = meso-2,6-diaminopimelate [RHEA:15393]

Sub-pathway: L-lysine from DL-2,6-diaminopimelate
Step 1 of 1: diaminopimelate decarboxylase (EC 4.1.1.20). Genes: lysA (HYN48_09080, A0A2S0RGJ2)
  meso-2,6-diaminopimelate + H(+) = L-lysine + CO2 [RHEA:15101]
